A KEGG organism pathway
Organism: Aeromonas salmonicida subsp. salmonicida A449 (Prokaryotes > Bacteria > other Gammaproteobacteria > Aeromonas)
The steps and any description are KEGG's general ones. This genome's genes are matched to them by orthology.

Genes
* ppiA (ASA_3203): peptidyl-prolyl cis-trans isomerase A [K03767; EC 5.2.1.8]

Name of this pathway: Viral life cycle - HIV-1 - Aeromonas salmonicida subsp. salmonicida A449
KEGG pathway asa03250
Class: Genetic Information Processing > Information processing in viruses
